alpha-Linolenic acid metabolism - Klebsiella planticola
KEGG pathway rpln00592
Organism: Klebsiella planticola (Prokaryotes > Bacteria > Enterobacteria > Klebsiella)
Projected from a reference pathway through KEGG orthologs, so not all of it need apply to this organism.
Class: Metabolism > Lipid metabolism

Reactions:
* 3-Oxo-OPC8-CoA => OPC6-CoA. OPC6-CoA + Acetyl-CoA <=> CoA + 3-Oxo-OPC8-CoA (R07891, EC 2.3.1.16). Catalysed by acetyl-CoA acyltransferase: B1209_07005, B1209_25850.
* 3-Oxo-OPC6-CoA => OPC4-CoA. OPC4-CoA + Acetyl-CoA <=> CoA + 3-Oxo-OPC6-CoA (R07895, EC 2.3.1.16). Catalysed by acetyl-CoA acyltransferase: B1209_07005, B1209_25850.
* 3-Oxo-OPC4-CoA => (+)-7-Isojasmonic acid CoA. (+)-7-Isojasmonic acid CoA + Acetyl-CoA <=> CoA + 3-Oxo-OPC4-CoA (R07899, EC 2.3.1.16). Catalysed by acetyl-CoA acyltransferase: B1209_07005, B1209_25850.
* Phosphatidylcholine => (9Z,12Z,15Z)-Octadecatrienoic acid. Phosphatidylcholine + H2O <=> 1-Acyl-sn-glycero-3-phosphocholine + (9Z,12Z,15Z)-Octadecatrienoic acid (R07859, EC 3.1.1.4). Catalysed by phospholipase A1/A2: B1209_25965.
* Phosphatidylcholine => (9Z,12Z,15Z)-Octadecatrienoic acid. Phosphatidylcholine + H2O <=> 2-Acyl-sn-glycero-3-phosphocholine + (9Z,12Z,15Z)-Octadecatrienoic acid (R07860, EC 3.1.1.32). Catalysed by phospholipase A1/A2: B1209_25965.
